Organism: Sisymbrium irio
Source: PlantRegMap
Method: promoter scan with the factor's binding motif, no further support

Genes with the motif in their promoter (769):
676695446, 676696508, 676696974, 676697086, 676697384, 676697926, 676698426, 676698540, 676698726, 676698764, 676699122, 676699174, 676699368, 676699372, 676699456, 676699674, 676699898, 676699996, 676700312, 676700440, 676700524, 676700788, 676700940, 676701042, 676701096,
676701302, 676701324, 676701406, 676701666, 676702040, 676702244, 676702344, 676702526, 676702648, 676702700, 676703290, 676703356, 676703406, 676703646, 676703732, 676703744, 676703802, 676703868, 676703880, 676703882, 676703932, 676704030, 676704060, 676704124, 676704268,
676704690, 676704776, 676704984, 676705066, 676705120, 676705138, 676705306, 676705366, 676705468, 676705518, 676705660, 676705708, 676705722, 676705776, 676705786, 676705804, 676705962, 676705972, 676706112, 676706174, 676706202, 676706210, 676706240, 676706502, 676706514,
676706576, 676706640, 676706656, 676706734, 676706794, 676706864, 676706872, 676706902, 676706974, 676707118, 676707442, 676707526, 676707568, 676707658, 676707754, 676707814, 676708010, 676708020, 676708050, 676708304, 676708432, 676708522, 676708532, 676708724, 676708876,
676708962, 676709016, 676709126, 676709128, 676709232, 676709240, 676709296, 676709526, 676709610, 676710536, 676710752, 676710782, 676710966, 676711022, 676711104, 676711114, 676711180, 676711292, 676711606, 676711878, 676711920, 676711928, 676711934, 676712460, 676712664,
676712674, 676712826, 676712910, 676712976, 676713034, 676713532, 676713616, 676713648, 676713888, 676713910, 676713912, 676713990, 676714014, 676714164, 676714524, 676714630, 676714646, 676714842, 676715014, 676715032, 676715102, 676715252, 676715352, 676715362, 676715936,
676716272, 676716274, 676716388, 676716396, 676716470, 676716702, 676716734, 676716968, 676717032, 676717198, 676717216, 676717244, 676717252, 676717386, 676717536, 676717780, 676717890, 676718264, 676718572, 676718612, 676718624, 676718662, 676718760, 676718864, 676719468,
676719542, 676719874, 676719982, 676720012, 676720298, 676720522, 676720558, 676720802, 676720812, 676720822, 676720828, 676720862, 676720900, 676720984, 676721540, 676721612, 676721614, 676721876, 676722640, 676722698, 676722762, 676723336, 676723364, 676723460, 676723464,
676723640, 676723702, 676723734, 676723740, 676723794, 676723830, 676723900, 676723936, 676723996, 676724292, 676724396, 676724818, 676724942, 676725068, 676725100, 676725286, 676725340, 676725362, 676725524, 676725728, 676725744, 676725790, 676725830, 676725836, 676726036,
676726146, 676726218, 676726254, 676726536, 676726564, 676726660, 676726682, 676726748, 676726820, 676726850, 676726976, 676727004, 676727104, 676727258, 676727260, 676727466, 676727678, 676727886, 676727992, 676728026, 676728118, 676728180, 676728204, 676728244, 676728330,
676728792, 676728844, 676728940, 676729014, 676729172, 676729420, 676729604, 676729762, 676730150, 676730152, 676730456, 676730496, 676730730, 676730804, 676730806, 676730894, 676731148, 676731204, 676731614, 676731996, 676732010, 676732240, 676732500, 676732586, 676732588,
676732854, 676732888, 676732952, 676733194, 676733280, 676733812, 676734018, 676734150, 676734450, 676734452, 676734640, 676734662, 676734664, 676734898, 676734920, 676734968, 676735026, 676735180, 676735664, 676735722, 676735826, 676735942, 676736010, 676736012, 676736016,
676736080, 676736082, 676736284, 676736346, 676736378, 676736876, 676737434, 676737446, 676737564, 676737582, 676737596, 676737618, 676737686, 676737740, 676737850, 676737852, 676738104, 676738448, 676738530, 676738744, 676738750, 676738806, 676738910, 676738912, 676738968,
676739334, 676739370, 676739400, 676739526, 676739544, 676739580, 676739724, 676739826, 676739900, 676740342, 676740378, 676740540, 676740660, 676740922, 676741044, 676741098, 676741170, 676741298, 676741714, 676741770, 676741946, 676741976, 676742136, 676742158, 676742224,
676742296, 676742464, 676742466, 676742574, 676742576, 676742860, 676743052, 676743062, 676743082, 676743660, 676743724, 676743736, 676743750, 676743770, 676743816, 676743972, 676744396, 676744404, 676744604, 676744732, 676744770, 676744828, 676744892, 676744982, 676745122,
676745128, 676745548, 676745744, 676745856, 676746188, 676746230, 676746236, 676746286, 676746658, 676746698, 676746764, 676746778, 676746860, 676746864, 676746898, 676746944, 676747184, 676747904, 676747924, 676748074, 676748076, 676748448, 676748508, 676748538, 676748678,
676748782, 676748892, 676749102, 676749116, 676749124, 676749546, 676749662, 676749812, 676750008, 676750048, 676750162, 676750254, 676750278, 676750374, 676750422, 676750514, 676750524, 676750758, 676750854, 676750868, 676751014, 676751812, 676751900, 676752184, 676752340,
676752772, 676752840, 676752848, 676753000, 676753208, 676753312, 676754136, 676754204, 676754324, 676754326, 676754394, 676754396, 676754856, 676754878, 676755222, 676755828, 676755890, 676756008, 676756022, 676756056, 676756180, 676756228, 676756382, 676756426, 676756458,
676756478, 676756686, 676756690, 676756962, 676757208, 676757364, 676757370, 676757426, 676757488, 676757588, 676757698, 676757742, 676757768, 676758050, 676758756, 676758920, 676759066, 676759220, 676759384, 676759468, 676759514, 676759720, 676759924, 676760086, 676760248,
676760560, 676760576, 676760586, 676760874, 676760912, 676760916, 676761154, 676761264, 676761268, 676761404, 676761448, 676761492, 676761518, 676761530, 676761586, 676761600, 676761640, 676761792, 676761812, 676761826, 676761944, 676762012, 676762064, 676762116, 676762258,
676762362, 676762494, 676762594, 676762974, 676763358, 676763476, 676763602, 676763620, 676763772, 676763792, 676763866, 676763940, 676764092, 676764210, 676764304, 676764366, 676764418, 676764520, 676764600, 676764922, 676765038, 676765162, 676765188, 676765264, 676765486,
676765568, 676765748, 676765786, 676765808, 676766356, 676766672, 676766738, 676766908, 676766918, 676767018, 676767044, 676767106, 676767188, 676767270, 676767324, 676767358, 676767730, 676767736, 676767810, 676768266, 676768330, 676768434, 676768722, 676768982, 676769006,
676769068, 676769192, 676769252, 676769262, 676769352, 676769488, 676769490, 676769620, 676769774, 676769796, 676769888, 676769972, 676770056, 676770212, 676770312, 676770406, 676770452, 676770488, 676770846, 676771028, 676771520, 676771534, 676771584, 676771596, 676771600,
676771678, 676771828, 676772156, 676772194, 676772200, 676772204, 676772442, 676772444, 676772714, 676772806, 676773056, 676773060, 676773288, 676773440, 676773442, 676773552, 676773644, 676773666, 676773838, 676773912, 676773948, 676774282, 676774388, 676774498, 676774564,
676774592, 676774644, 676774692, 676774764, 676774966, 676774998, 676775086, 676775114, 676775182, 676775222, 676775320, 676775322, 676775356, 676775518, 676775612, 676775868, 676776104, 676776190, 676776220, 676776392, 676776528, 676776540, 676776664, 676776728, 676777106,
676777142, 676777232, 676777384, 676777430, 676777482, 676777660, 676777684, 676777744, 676777894, 676777926, 676777938, 676778114, 676778116, 676778206, 676778384, 676778404, 676778538, 676778626, 676778664, 676778690, 676778698, 676778730, 676778850, 676778902, 676779156,
676779488, 676779550, 676779578, 676779580, 676779722, 676779762, 676779784, 676779828, 676779888, 676779970, 676780024, 676780046, 676780068, 676780266, 676780522, 676780542, 676780764, 676780992, 676781362, 676781424, 676781596, 676781798, 676782140, 676782314, 676782618,
676782620, 676782838, 676782990, 676783100, 676783304, 676783330, 676783538, 676783698, 676783760, 676783776, 676783864, 676783902, 676784116, 676784314, 676784360, 676784680, 676784698, 676784910, 676785060, 676785088, 676785170, 676785618, 676785854, 676785866, 676785868,
676785898, 676786336, 676786818, 676786864, 676786984, 676786996, 676787262, 676787528, 676787602, 676787738, 676787858, 676787988, 676788300, 676788304, 676788352, 676788354, 676788416, 676788478, 676788542, 676788956, 676789104, 676789246, 676789388, 676789484, 676789856,
676789878, 676790108, 676790526, 676790636, 676790676, 676790746, 676790934, 676790960, 676790972, 676791128, 676791306, 676791332, 676791412, 676791520, 676791546, 676791650, 676791822, 676791838, 676791944, 676792032, 676792108, 676792314, 676792708, 676793036, 676793112,
676793354, 676793432, 676793434, 676793540, 676793562, 676793650, 676793686, 676793728, 676793732, 676793756, 676793948, 676793966, 676794206, 676794438, 676794496, 676794804, 676794850, 676795026, 676795028

Regulon: 676741040 targets
